AGORA2 Collinsella aerofaciens ERR2230147: Propanoate metabolism
Organism: Collinsella aerofaciens ERR2230147
3 reactions and 5 genes.

1. 2-Oxobutanoate formate lyase (OBTFL), EC 2.3.1.54
   2-Oxobutanoate + CoA => Formate + Propanoyl-CoA  (cytosol)
   Genes: ERR2230147.contigs.RAST.CDS.1160 or ERR2230147.contigs.RAST.CDS.1159

2. Phosphate acetyltransferase (PTA2), EC 2.3.1.8
   phosphate + Propanoyl-CoA => CoA + Propanoyl phosphate  (cytosol)
   Genes: ERR2230147.contigs.RAST.CDS.340

3. Propionate kinase (PPAKr), EC 2.7.2.1
   ADP + Propanoyl phosphate <=> ATP + Propionate  (cytosol)
   Genes: ERR2230147.contigs.RAST.CDS.342 or ERR2230147.contigs.RAST.CDS.341